MapMan bin: Protein biosynthesis > ribosome biogenesis > large ribosomal subunit (LSU) > LSU processome > pre-60S ribosomal subunit nuclear export > NOC export complexes > component NOC2
Species: Arabidopsis thaliana
Database: MapMan bin assignment (MapMan store resource 532)
Identifier: 17.1.2.2.2.1.2
Parent bin: Protein biosynthesis > ribosome biogenesis > large ribosomal subunit (LSU) > LSU processome > pre-60S ribosomal subunit nuclear export > NOC export complexes

Genes assigned to this bin (2):
- AT2G18220 (Noc2p family)
- RBL
